Clusters of the STRING functional association network
Organism: Oryza meridionalis
Each line gives the genes, then the name.

A0A0E0C1C7, A0A0E0CZR3, A0A0E0EUB1, A0A0E0F0R8, A0A0E0F5H2 -> Papain family cysteine protease, and Serine carboxypeptidase
A0A0E0C6X4, A0A0E0D066, A0A0E0DBP6, A0A0E0F336, A0A0E0F4C9, A0A0E0F672, A0A0E0FA35 -> Mixed, incl. Pepsin-like domain, and Aspartic peptidase, active site
A0A0E0D765, A0A0E0DDF9, A0A0E0E186, A0A0E0EE87, A0A0E0F340, A0A0E0F344 -> Mixed, incl. Aspartic peptidase, active site, and Serine carboxypeptidases, histidine active site
A0A0E0C8Z6, A0A0E0CNU9, A0A0E0CWE3, A0A0E0CYX0, A0A0E0DKN3, A0A0E0DT77, A0A0E0EFJ6, A0A0E0F0H8 -> Mixed, incl. Serine carboxypeptidases, histidine active site, and Peptidase M16, C-terminal
A0A0E0CDU8, A0A0E0CY76, A0A0E0DP70, A0A0E0F596, A0A0E0FCP0 -> Glycosyl hydrolases family 35, and Serine carboxypeptidases, histidine active site
A0A0E0CD13, A0A0E0DYP3, A0A0E0ENY5, A0A0E0F3U3, A0A0E0F591 -> Plasmodesmata-mediated intercellular transport, and Pepsin-like domain, plant
A0A0E0BVV6, A0A0E0BXS2, A0A0E0BYE9, A0A0E0BZ25, A0A0E0C2C7, A0A0E0C7R8, A0A0E0C9S1, A0A0E0CBT9, A0A0E0CCM1, A0A0E0CE12, A0A0E0CHT9, A0A0E0CIQ7, A0A0E0CJY9, A0A0E0CKQ0, A0A0E0CPS2, A0A0E0CQF8, A0A0E0CRL9, A0A0E0CT72, A0A0E0CU75, A0A0E0CVB4, A0A0E0CYE8, A0A0E0D3S0, A0A0E0D4K2, A0A0E0D4K4, A0A0E0D5F8, A0A0E0D784, A0A0E0D790, A0A0E0DBK5, A0A0E0DBX2, A0A0E0DCT6, A0A0E0DF43, A0A0E0DIQ6, A0A0E0DJR8, A0A0E0DRP7, A0A0E0DW57, A0A0E0DWD5, A0A0E0DZ63, A0A0E0E4M1, A0A0E0E5W8, A0A0E0E6V8, A0A0E0EBF7, A0A0E0ECE7, A0A0E0ECE8, A0A0E0EFQ1, A0A0E0EH60, A0A0E0EI42, A0A0E0EKE0, A0A0E0ENF3, A0A0E0EPL1, A0A0E0ET78, A0A0E0ETB1, A0A0E0ETJ4, A0A0E0ETS0, A0A0E0F053, A0A0E0F256, A0A0E0F2H1, A0A0E0F5C8, A0A0E0F840, A0A0E0F8L7, A0A0E0FEQ8 -> Mixed, incl. Microtubule motor activity, and TPR repeat
A0A0E0BVV6, A0A0E0BXS2, A0A0E0BZ25, A0A0E0C2C7, A0A0E0C7R8, A0A0E0C9S1, A0A0E0CBT9, A0A0E0CCM1, A0A0E0CE12, A0A0E0CHT9, A0A0E0CIQ7, A0A0E0CKQ0, A0A0E0CPS2, A0A0E0CQF8, A0A0E0CRL9, A0A0E0CT72, A0A0E0CU75, A0A0E0CVB4, A0A0E0CYE8, A0A0E0D3S0, A0A0E0D4K2, A0A0E0D4K4, A0A0E0D5F8, A0A0E0D784, A0A0E0D790, A0A0E0DBK5, A0A0E0DBX2, A0A0E0DCT6, A0A0E0DF43, A0A0E0DIQ6, A0A0E0DJR8, A0A0E0DRP7, A0A0E0DW57, A0A0E0DWD5, A0A0E0DZ63, A0A0E0E4M1, A0A0E0E5W8, A0A0E0E6V8, A0A0E0EBF7, A0A0E0ECE7, A0A0E0ECE8, A0A0E0EH60, A0A0E0EI42, A0A0E0EKE0, A0A0E0ENF3, A0A0E0EPL1, A0A0E0ET78, A0A0E0ETB1, A0A0E0ETJ4, A0A0E0ETS0, A0A0E0F053, A0A0E0F256, A0A0E0F2H1, A0A0E0F5C8, A0A0E0FEQ8 -> Mixed, incl. TPR repeat, and Kinesin motor, catalytic domain. ATPase.
A0A0E0BVV6, A0A0E0BXS2, A0A0E0C2C7, A0A0E0C7R8, A0A0E0C9S1, A0A0E0CCM1, A0A0E0CE12, A0A0E0CKQ0, A0A0E0CPS2, A0A0E0CQF8, A0A0E0CT72, A0A0E0CU75, A0A0E0CVB4, A0A0E0D3S0, A0A0E0D4K2, A0A0E0D4K4, A0A0E0D5F8, A0A0E0D784, A0A0E0D790, A0A0E0DBK5, A0A0E0DBX2, A0A0E0DCT6, A0A0E0DIQ6, A0A0E0DJR8, A0A0E0DRP7, A0A0E0DW57, A0A0E0DWD5, A0A0E0E4M1, A0A0E0E5W8, A0A0E0E6V8, A0A0E0EBF7, A0A0E0ECE7, A0A0E0ECE8, A0A0E0EH60, A0A0E0EI42, A0A0E0ENF3, A0A0E0EPL1, A0A0E0ET78, A0A0E0ETB1, A0A0E0ETS0, A0A0E0F053, A0A0E0F256, A0A0E0F2H1, A0A0E0F5C8, A0A0E0FEQ8 -> Mixed, incl. ANK repeat, and Glucose-methanol-choline oxidoreductase
A0A0E0BXS2, A0A0E0C2C7, A0A0E0C7R8, A0A0E0C9S1, A0A0E0CE12, A0A0E0CKQ0, A0A0E0CPS2, A0A0E0CQF8, A0A0E0CT72, A0A0E0CU75, A0A0E0CVB4, A0A0E0D3S0, A0A0E0D4K2, A0A0E0D4K4, A0A0E0D5F8, A0A0E0D784, A0A0E0D790, A0A0E0DBK5, A0A0E0DBX2, A0A0E0DCT6, A0A0E0DJR8, A0A0E0DRP7, A0A0E0DW57, A0A0E0DWD5, A0A0E0E4M1, A0A0E0E5W8, A0A0E0EBF7, A0A0E0ECE8, A0A0E0EH60, A0A0E0EI42, A0A0E0ENF3, A0A0E0EPL1, A0A0E0ET78, A0A0E0ETS0, A0A0E0F053, A0A0E0F256, A0A0E0F2H1, A0A0E0F5C8, A0A0E0FEQ8 -> Mixed, incl. Glucose-methanol-choline oxidoreductase, and ANK repeat
A0A0E0BXS2, A0A0E0C7R8, A0A0E0C9S1, A0A0E0CE12, A0A0E0CKQ0, A0A0E0CPS2, A0A0E0CU75, A0A0E0D3S0, A0A0E0D4K2, A0A0E0D4K4, A0A0E0D5F8, A0A0E0DJR8, A0A0E0DRP7, A0A0E0DW57, A0A0E0E4M1, A0A0E0E5W8, A0A0E0ECE8, A0A0E0ENF3, A0A0E0EPL1, A0A0E0ET78, A0A0E0ETS0, A0A0E0F053, A0A0E0F5C8, A0A0E0FEQ8 -> Mixed, incl. Glucose-methanol-choline oxidoreductase, and HSP90 chaperone cycle for steroid hormone receptors (SHR) in the presence of ligand
A0A0E0BXE9, A0A0E0C9W0, A0A0E0CGV1, A0A0E0CSH1, A0A0E0D2W0, A0A0E0D4W8 -> Carboxypeptidase, and Cyanoamino acid metabolism
A0A0E0BXS2, A0A0E0C7R8, A0A0E0CE12, A0A0E0CKQ0, A0A0E0CPS2, A0A0E0CU75, A0A0E0D3S0, A0A0E0D4K2, A0A0E0D4K4, A0A0E0D5F8, A0A0E0DJR8, A0A0E0DW57, A0A0E0E4M1, A0A0E0E5W8, A0A0E0ENF3, A0A0E0EPL1, A0A0E0ET78, A0A0E0F053, A0A0E0FEQ8 -> Glucose-methanol-choline oxidoreductase, and HSP90 chaperone cycle for steroid hormone receptors (SHR) in the presence of ligand
A0A0E0C3Q3, A0A0E0CKM6, A0A0E0CLH5, A0A0E0CN01, A0A0E0CN68, A0A0E0DFH7, A0A0E0DJ78, A0A0E0DJW7, A0A0E0DKL8, A0A0E0DSR6, A0A0E0DTN5, A0A0E0DTY5, A0A0E0DWP0, A0A0E0DWP3, A0A0E0DXN1, A0A0E0E2T4, A0A0E0E673, A0A0E0E6W6, A0A0E0EJD0, A0A0E0ENQ9, A0A0E0EPW0, A0A0E0ESE0, A0A0E0ETS5, A0A0E0EVY4, A0A0E0F4U3, A0A0E0F894, A0A0E0FCW9 -> Mixed, incl. PEBP-like superfamily, and Galactose oxidase, central domain
A0A0E0CKM6, A0A0E0CLH5, A0A0E0CN01, A0A0E0DFH7, A0A0E0DJ78, A0A0E0DJW7, A0A0E0DKL8, A0A0E0DTN5, A0A0E0DWP0, A0A0E0DWP3, A0A0E0DXN1, A0A0E0E2T4, A0A0E0E673, A0A0E0E6W6, A0A0E0EJD0, A0A0E0EPW0, A0A0E0ETS5, A0A0E0EVY4, A0A0E0F4U3, A0A0E0F894, A0A0E0FCW9 -> Mixed, incl. Phosphatidylethanolamine-binding, conserved site, and Galactose oxidase, central domain
A0A0E0CKM6, A0A0E0DJ78, A0A0E0DJW7, A0A0E0DKL8, A0A0E0DTN5, A0A0E0DWP3, A0A0E0DXN1, A0A0E0E673, A0A0E0E6W6, A0A0E0EJD0, A0A0E0ETS5, A0A0E0EVY4, A0A0E0F4U3, A0A0E0F894, A0A0E0FCW9 -> Mixed, incl. Granulin, and Galactose oxidase, central domain
A0A0E0BXS2, A0A0E0C7R8, A0A0E0CE12, A0A0E0CKQ0, A0A0E0CU75, A0A0E0D4K2, A0A0E0D4K4, A0A0E0D5F8, A0A0E0DJR8, A0A0E0DW57, A0A0E0E4M1, A0A0E0EPL1, A0A0E0ET78, A0A0E0FEQ8 -> Glucose-methanol-choline oxidoreductase, and HSP90 chaperone cycle for steroid hormone receptors (SHR) in the presence of ligand
A0A0E0DJ78, A0A0E0DJW7, A0A0E0DKL8, A0A0E0DTN5, A0A0E0DWP3, A0A0E0DXN1, A0A0E0E673, A0A0E0E6W6, A0A0E0EVY4, A0A0E0FCW9 -> Mixed, incl. Granulin, and Casein Kinase 2, subunit alpha
A0A0E0DJ78, A0A0E0DJW7, A0A0E0DKL8, A0A0E0DTN5, A0A0E0E6W6 -> Granulin, and Casein Kinase 2, subunit alpha
A0A0E0BXS2, A0A0E0C7R8, A0A0E0CE12, A0A0E0DJR8, A0A0E0EPL1 -> Mixed, incl. FERM/acyl-CoA-binding protein superfamily, and Small GTPase Rho
A0A0E0C257, A0A0E0CCR0, A0A0E0CXK5, A0A0E0CYT5, A0A0E0DYT4 -> Mixed, incl. Xylanase inhibitor I-like, and Tify domain binding domain
A0A0E0C254, A0A0E0CJE4, A0A0E0CKD1, A0A0E0CP77, A0A0E0CSD0, A0A0E0D991, A0A0E0DC13, A0A0E0DGW9, A0A0E0DXX0, A0A0E0DZX8, A0A0E0E755, A0A0E0E756, A0A0E0E757, A0A0E0E759, A0A0E0E760, A0A0E0E761, A0A0E0E762, A0A0E0E763, A0A0E0E765, A0A0E0E766, A0A0E0E767, A0A0E0E768, A0A0E0E769, A0A0E0E911, A0A0E0E9J2, A0A0E0E9M1, A0A0E0E9M2, A0A0E0E9M3, A0A0E0EI25, A0A0E0ERK1, A0A0E0ERK4 -> CAP domain, and Sugar phosphate transporter
A0A0E0C254, A0A0E0CSD0, A0A0E0DC13, A0A0E0DXX0, A0A0E0DZX8, A0A0E0E755, A0A0E0E756, A0A0E0E757, A0A0E0E759, A0A0E0E760, A0A0E0E761, A0A0E0E765, A0A0E0E769, A0A0E0E9M1, A0A0E0E9M3, A0A0E0EI25, A0A0E0ERK1, A0A0E0ERK4 -> CAP domain, and Protein spinster-like
A0A0E0C254, A0A0E0DC13, A0A0E0DXX0, A0A0E0E755, A0A0E0E756, A0A0E0E757, A0A0E0E760, A0A0E0E765, A0A0E0E769, A0A0E0E9M1, A0A0E0E9M3, A0A0E0EI25 -> CAP domain, and Sugar phosphate transporter
A0A0E0C254, A0A0E0DC13, A0A0E0E760, A0A0E0E765, A0A0E0E769, A0A0E0EI25 -> Venom allergen 5-like, and Sugar phosphate transporter
A0A0E0CJE4, A0A0E0CKD1, A0A0E0CP77, A0A0E0D991, A0A0E0DGW9, A0A0E0E762, A0A0E0E763, A0A0E0E766, A0A0E0E767, A0A0E0E768, A0A0E0E911, A0A0E0E9J2, A0A0E0E9M2 -> SCP / Tpx-1 / Ag5 / PR-1 / Sc7 family of extracellular domains., and Sugar phosphate transporter
A0A0E0E762, A0A0E0E766, A0A0E0E767, A0A0E0E911, A0A0E0E9J2 -> Allergen V5/Tpx-1-related, conserved site
A0A0E0C0G2, A0A0E0C485, A0A0E0C9N3, A0A0E0CA18, A0A0E0CIE1, A0A0E0DQ44, A0A0E0DSV5, A0A0E0EA20 -> Domain present in VPS-27, Hrs and STAM, and Ysc84 actin-binding domain
A0A0E0CKQ0, A0A0E0CU75, A0A0E0D4K4, A0A0E0DW57, A0A0E0E4M1, A0A0E0FEQ8 -> Mixed, incl. Glucose-methanol-choline oxidoreductase, and Response to cisplatin
A0A0E0CBK1, A0A0E0CR83, A0A0E0CYN3, A0A0E0E9F5, A0A0E0EER9, A0A0E0EES0, A0A0E0EGW9, A0A0E0ELW2, A0A0E0EQV3, A0A0E0ERP2 -> Mixed, incl. Ribonuclease T2 family, and GDP-mannose transmembrane transport
A0A0E0CR83, A0A0E0CYN3, A0A0E0E9F5, A0A0E0EQV3, A0A0E0ERP2 -> Transcription factor IBH1-like, and Phosphate ion transmembrane transporter activity
A0A0E0C822, A0A0E0CAA1, A0A0E0CAT9, A0A0E0CE21, A0A0E0CEJ4, A0A0E0CHD4, A0A0E0CIT9, A0A0E0CKD6, A0A0E0CRH3, A0A0E0CT92, A0A0E0CUQ7, A0A0E0CY31, A0A0E0D056, A0A0E0D110, A0A0E0D400, A0A0E0D864, A0A0E0D890, A0A0E0D8E7, A0A0E0DB42, A0A0E0DDY6, A0A0E0DK05, A0A0E0DLP7, A0A0E0DRW6, A0A0E0DS11, A0A0E0DU13, A0A0E0DU40, A0A0E0DWB5, A0A0E0DWB8, A0A0E0DWC8, A0A0E0DXG3, A0A0E0DZC5, A0A0E0E1H4, A0A0E0E7L9, A0A0E0E813, A0A0E0E8S7, A0A0E0E9Q5, A0A0E0ED95, A0A0E0EMB8, A0A0E0EMP2, A0A0E0EMX7, A0A0E0ESD4, A0A0E0EST9, A0A0E0ET84, A0A0E0EUB9, A0A0E0EW59, A0A0E0F265, A0A0E0F607, A0A0E0F6X0, A0A0E0F9M1, A0A0E0FC18, A0A0E0FC21, A0A0E0FC22, A0A0E0FC23, A0A0E0FC80, A0A0E0FDX9, A0A0E0FE01, A0A0E0FE03, A0A0E0FE04, A0A0E0FE06 -> Mixed, incl. TB2/DP1/HVA22-related protein, and Endoplasmic reticulum organization
A0A0E0C822, A0A0E0CE21, A0A0E0CEJ4, A0A0E0CHD4, A0A0E0CKD6, A0A0E0CRH3, A0A0E0CT92, A0A0E0CUQ7, A0A0E0CY31, A0A0E0D056, A0A0E0D110, A0A0E0D400, A0A0E0D864, A0A0E0D8E7, A0A0E0DB42, A0A0E0DDY6, A0A0E0DK05, A0A0E0DLP7, A0A0E0DS11, A0A0E0DU13, A0A0E0DWB5, A0A0E0DWB8, A0A0E0DWC8, A0A0E0DXG3, A0A0E0DZC5, A0A0E0E1H4, A0A0E0E7L9, A0A0E0E813, A0A0E0E8S7, A0A0E0E9Q5, A0A0E0ED95, A0A0E0EMB8, A0A0E0EMP2, A0A0E0EMX7, A0A0E0ESD4, A0A0E0EST9, A0A0E0ET84, A0A0E0EUB9, A0A0E0EW59, A0A0E0F265, A0A0E0F607, A0A0E0F6X0, A0A0E0F9M1, A0A0E0FC18, A0A0E0FC21, A0A0E0FC22, A0A0E0FC23, A0A0E0FDX9, A0A0E0FE01, A0A0E0FE03, A0A0E0FE04, A0A0E0FE06 -> Mixed, incl. TB2/DP1/HVA22-related protein, and Endoplasmic reticulum organization
A0A0E0CE21, A0A0E0CEJ4, A0A0E0CHD4, A0A0E0CKD6, A0A0E0CRH3, A0A0E0CT92, A0A0E0CUQ7, A0A0E0CY31, A0A0E0D110, A0A0E0D400, A0A0E0D8E7, A0A0E0DB42, A0A0E0DDY6, A0A0E0DK05, A0A0E0DS11, A0A0E0DU13, A0A0E0DWB5, A0A0E0DWB8, A0A0E0DWC8, A0A0E0DXG3, A0A0E0DZC5, A0A0E0E1H4, A0A0E0E7L9, A0A0E0E813, A0A0E0E8S7, A0A0E0E9Q5, A0A0E0EMB8, A0A0E0EMP2, A0A0E0EMX7, A0A0E0ESD4, A0A0E0EST9, A0A0E0ET84, A0A0E0EUB9, A0A0E0F607, A0A0E0F6X0, A0A0E0F9M1, A0A0E0FC18, A0A0E0FC21, A0A0E0FC22, A0A0E0FC23, A0A0E0FDX9, A0A0E0FE01, A0A0E0FE03, A0A0E0FE04, A0A0E0FE06 -> Mixed, incl. TB2/DP1/HVA22-related protein, and Endoplasmic reticulum organization
A0A0E0CE21, A0A0E0CKD6, A0A0E0CRH3, A0A0E0CUQ7, A0A0E0CY31, A0A0E0D110, A0A0E0D400, A0A0E0D8E7, A0A0E0DB42, A0A0E0DDY6, A0A0E0DK05, A0A0E0DU13, A0A0E0DWB5, A0A0E0DWB8, A0A0E0DWC8, A0A0E0DZC5, A0A0E0E1H4, A0A0E0E813, A0A0E0E8S7, A0A0E0E9Q5, A0A0E0EMB8, A0A0E0EMP2, A0A0E0EMX7, A0A0E0ESD4, A0A0E0EST9, A0A0E0ET84, A0A0E0EUB9, A0A0E0F607, A0A0E0F6X0, A0A0E0F9M1, A0A0E0FC18, A0A0E0FC21, A0A0E0FC22, A0A0E0FC23, A0A0E0FDX9, A0A0E0FE01, A0A0E0FE03, A0A0E0FE04, A0A0E0FE06 -> Mixed, incl. TB2/DP1/HVA22-related protein, and Endoplasmic reticulum organization
A0A0E0CE21, A0A0E0CKD6, A0A0E0CRH3, A0A0E0CUQ7, A0A0E0CY31, A0A0E0D110, A0A0E0D400, A0A0E0DB42, A0A0E0DDY6, A0A0E0DK05, A0A0E0DU13, A0A0E0DWB5, A0A0E0DWB8, A0A0E0DWC8, A0A0E0DZC5, A0A0E0E1H4, A0A0E0E813, A0A0E0E8S7, A0A0E0E9Q5, A0A0E0EMB8, A0A0E0EMP2, A0A0E0EMX7, A0A0E0ESD4, A0A0E0EST9, A0A0E0EUB9, A0A0E0F607, A0A0E0F6X0, A0A0E0F9M1, A0A0E0FC21, A0A0E0FC23, A0A0E0FE01, A0A0E0FE04, A0A0E0FE06 -> Mixed, incl. TB2/DP1/HVA22-related protein, and Endoplasmic reticulum organization
A0A0E0CE21, A0A0E0CKD6, A0A0E0CRH3, A0A0E0CUQ7, A0A0E0CY31, A0A0E0DB42, A0A0E0DDY6, A0A0E0DK05, A0A0E0DU13, A0A0E0DWB5, A0A0E0DWB8, A0A0E0DWC8, A0A0E0DZC5, A0A0E0E1H4, A0A0E0E813, A0A0E0E8S7, A0A0E0E9Q5, A0A0E0EMB8, A0A0E0EMP2, A0A0E0EMX7, A0A0E0ESD4, A0A0E0EST9, A0A0E0EUB9, A0A0E0F607, A0A0E0F9M1, A0A0E0FE01, A0A0E0FE04 -> Mixed, incl. TB2/DP1/HVA22-related protein, and Endoplasmic reticulum tubular network organization
A0A0E0CE21, A0A0E0CRH3, A0A0E0CUQ7, A0A0E0CY31, A0A0E0DB42, A0A0E0DDY6, A0A0E0DK05, A0A0E0DWB5, A0A0E0DWB8, A0A0E0DZC5, A0A0E0E1H4, A0A0E0E813, A0A0E0E8S7, A0A0E0E9Q5, A0A0E0EMB8, A0A0E0EMX7, A0A0E0ESD4, A0A0E0EST9, A0A0E0EUB9, A0A0E0F607, A0A0E0F9M1 -> TB2/DP1/HVA22-related protein, and Endoplasmic reticulum tubular network organization
A0A0E0CE21, A0A0E0CRH3, A0A0E0CUQ7, A0A0E0CY31, A0A0E0DB42, A0A0E0DDY6, A0A0E0DZC5, A0A0E0E1H4, A0A0E0E813, A0A0E0EMB8, A0A0E0EMX7, A0A0E0ESD4, A0A0E0EUB9, A0A0E0F607, A0A0E0F9M1 -> TB2/DP1/HVA22-related protein, and BT1 family
A0A0E0CUQ7, A0A0E0CY31, A0A0E0E813, A0A0E0EMB8, A0A0E0ESD4, A0A0E0EUB9 -> TB2/DP1, HVA22 family, and BT1 family
